Pathway: Galactose metabolism - Paracoccus sp. Arc7-R13
KEGG pathway parr00052
Organism: Paracoccus sp. Arc7-R13 (Prokaryotes > Bacteria > Alphaproteobacteria > Paracoccus)
The steps and any description are KEGG's general ones. This genome's genes are matched to them by orthology.
Class: Metabolism > Carbohydrate metabolism

Galactonate degradation, De Ley-Doudoroff pathway, galactonate => glycerate-3P (module M00552, complete in this genome):
1. D-Galactonate => 2-Dehydro-3-deoxy-D-galactonate. D-Galactonate <=> 2-Dehydro-3-deoxy-D-galactonate + H2O (R03033, EC 4.2.1.6). Catalysed by galactonate dehydratase: EOJ32_16380.
2. 2-Dehydro-3-deoxy-D-galactonate => 2-Dehydro-3-deoxy-6-phospho-D-galactonate. ATP + 2-Dehydro-3-deoxy-D-galactonate <=> ADP + 2-Dehydro-3-deoxy-6-phospho-D-galactonate (R03387, EC 2.7.1.58). Catalysed by 2-dehydro-3-deoxygalactonokinase: EOJ32_16340.
3. 2-Dehydro-3-deoxy-6-phospho-D-galactonate => D-Glyceraldehyde 3-phosphate. 2-Dehydro-3-deoxy-6-phospho-D-galactonate <=> Pyruvate + D-Glyceraldehyde 3-phosphate (R01064, EC 4.1.2.21). Catalysed by 2-dehydro-3-deoxyphosphogalactonate aldolase: EOJ32_16335.
4. D-Glyceraldehyde 3-phosphate => 3-Phospho-D-glyceroyl phosphate. D-Glyceraldehyde 3-phosphate + Orthophosphate + NAD+ <=> 3-Phospho-D-glyceroyl phosphate + NADH + H+ (R01061, EC 1.2.1.12). Catalysed by glyceraldehyde 3-phosphate dehydrogenase (phosphorylating): gap (EOJ32_07880).
5. 3-Phospho-D-glyceroyl phosphate => 3-Phospho-D-glycerate. ATP + 3-Phospho-D-glycerate <=> ADP + 3-Phospho-D-glyceroyl phosphate (R01512, EC 2.7.2.3). Catalysed by phosphoglycerate kinase: EOJ32_11150.

UDP-Galf biosynthesis, UDP-Glc => UDP-Galf (module M01004, complete in this genome):
1. UDP-glucose <=> UDP-alpha-D-galactose (R00291, EC 5.1.3.2). Catalysed by UDP-glucose 4-epimerase: galE (EOJ32_01505), EOJ32_02285.
2. UDP-alpha-D-galactose <=> UDP-alpha-D-galactofuranose (R00505, EC 5.4.99.9). Catalysed by UDP-galactopyranose mutase: glf (EOJ32_00850), glf (EOJ32_02280).

Further reactions:
D-Galactose <=> alpha-D-Galactose (R10619, EC 5.1.3.3). Catalysed by aldose 1-epimerase: EOJ32_16390.
Galactitol => D-Tagatose. Galactitol + NAD+ <=> D-Tagatose + NADH + H+ (R02928, EC 1.1.1.16). Catalysed by galactitol 2-dehydrogenase / sorbitol dehydrogenase: EOJ32_13865.
D-Tagatose 6-phosphate <=> D-Tagatose 1,6-bisphosphate. D-Tagatose 6-phosphate + ATP <=> D-Tagatose 1,6-bisphosphate + ADP (R03236, EC 2.7.1.11). Catalysed by 6-phosphofructokinase 2: EOJ32_04555.
D-Tagatose 6-phosphate <=> D-Tagatose 1,6-bisphosphate. CTP + D-Tagatose 6-phosphate <=> CDP + D-Tagatose 1,6-bisphosphate (R03237, EC 2.7.1.11). Catalysed by 6-phosphofructokinase 2: EOJ32_04555.
D-Tagatose 6-phosphate <=> D-Tagatose 1,6-bisphosphate. UTP + D-Tagatose 6-phosphate <=> UDP + D-Tagatose 1,6-bisphosphate (R03238, EC 2.7.1.11). Catalysed by 6-phosphofructokinase 2: EOJ32_04555.
D-Tagatose 6-phosphate <=> D-Tagatose 1,6-bisphosphate. ITP + D-Tagatose 6-phosphate <=> IDP + D-Tagatose 1,6-bisphosphate (R03239, EC 2.7.1.11). Catalysed by 6-phosphofructokinase 2: EOJ32_04555.
D-Galactose => D-Galactono-1,4-lactone. D-Galactose + NAD+ <=> D-Galactono-1,4-lactone + NADH + H+ (R01094, EC 1.1.1.48). Catalysed by D-galactose 1-dehydrogenase: EOJ32_16375, EOJ32_18520.
D-Galactose => D-Galactono-1,4-lactone. D-Galactose + NADP+ <=> D-Galactono-1,4-lactone + NADPH + H+ (R01097, EC 1.1.1.48). Catalysed by D-galactose 1-dehydrogenase: EOJ32_16375, EOJ32_18520.
Lactose => alpha-D-Glucose + D-Galactose. Lactose + H2O <=> alpha-D-Glucose + D-Galactose (R01678, EC 3.2.1.23). Catalysed by beta-galactosidase: EOJ32_16385.
alpha-D-Glucose <=> alpha-D-Glucose 6-phosphate. ATP + alpha-D-Glucose <=> ADP + alpha-D-Glucose 6-phosphate (R01786, EC 2.7.1.2). Catalysed by glucokinase: EOJ32_01925.
Galactan => D-Galactose. Galactan + H2O <=> D-Galactose + Galactan (R01105, EC 3.2.1.23). Catalysed by beta-galactosidase: EOJ32_16385.
alpha-D-Galactosyl-(1->3)-1D-myo-inositol <=> D-Galactose + myo-Inositol. alpha-D-Galactosyl-(1->3)-1D-myo-inositol + H2O <=> myo-Inositol + D-Galactose (R01194, EC 3.2.1.22). Catalysed by alpha-galactosidase: EOJ32_16345.
Raffinose => Sucrose. Raffinose + H2O <=> D-Galactose + Sucrose (R01103, EC 3.2.1.22). Catalysed by alpha-galactosidase: EOJ32_16345.
Sucrose => D-Glucose + D-Fructose. Sucrose + H2O <=> D-Fructose + D-Glucose (R00801, EC 3.2.1.20). Catalysed by alpha-glucosidase: EOJ32_02515, EOJ32_03015.
Melibiose => D-Galactose + D-Glucose. Melibiose + H2O <=> D-Galactose + D-Glucose (R01101, EC 3.2.1.22). Catalysed by alpha-galactosidase: EOJ32_16345.
Stachyose => D-Galactose + Raffinose. Stachyose + H2O <=> Raffinose + D-Galactose (R03634, EC 3.2.1.22). Catalysed by alpha-galactosidase: EOJ32_16345.
D-Gal alpha 1->6D-Gal alpha 1->6D-Glucose => Melibiose + D-Galactose. D-Gal alpha 1->6D-Gal alpha 1->6D-Glucose + H2O <=> D-Galactose + Melibiose (R05549, EC 3.2.1.22). Catalysed by alpha-galactosidase: EOJ32_16345.
D-Glucose 1-phosphate <=> UDP-glucose. UTP + D-Glucose 1-phosphate <=> Diphosphate + UDP-glucose (R00289, EC 2.7.7.9). Catalysed by UTP--glucose-1-phosphate uridylyltransferase: EOJ32_01510.
3-beta-D-Galactosyl-sn-glycerol <=> Glycerol + D-Galactose. 3-beta-D-Galactosyl-sn-glycerol + H2O <=> D-Galactose + Glycerol (R01104, EC 3.2.1.22). Catalysed by alpha-galactosidase: EOJ32_16345.
Epimelibiose <=> D-Mannose + D-Galactose. Epimelibiose + H2O <=> D-Mannose + D-Galactose (R01329, EC 3.2.1.22). Catalysed by alpha-galactosidase: EOJ32_16345.
Melibiitol <=> D-Sorbitol + D-Galactose. Melibiitol + H2O <=> D-Sorbitol + D-Galactose (R02926, EC 3.2.1.22). Catalysed by alpha-galactosidase: EOJ32_16345.

Modules complete in this genome:
Galactonate degradation, De Ley-Doudoroff pathway, galactonate => glycerate-3P (M00552)
UDP-Galf biosynthesis, UDP-Glc => UDP-Galf (M01004)
